A KEGG organism pathway
Organism: Cervus canadensis (wapiti) (Eukaryotes > Animals > Mammals > Artiodactyla)
Derived from the reference map by orthology, which does not show that the pathway is active here.

Interactions and regulation (reference wiring, genes placed by orthology)
* Key: -> activation, -| inhibition, => induced expression, =| repressed expression, --- binding, -+- dissociation, ..> indirect effect, -/- lost interaction, ... state change.
* AMFR -> the complex of UBA52 group (UBA52, RPS27A, UBB, UBC, 122448710 [RP-L40e], 122450401 [RP-L40e], 122428761 [RP-S27Ae], 122435279 [RP-S27Ae]) + MFN1 group (MFN1, MFN2, RHOT1, RHOT2, FKBP8, TOMM70) (ubiquitination)
* SMURF1/SMURF2 -> the complex of UBA52 group + MFN1 group (ubiquitination)
* TRAF2 -> the complex of UBA52 group + MFN1 group (ubiquitination)
* MARCHF5 -> the complex of UBA52 group + MFN1 group (ubiquitination)
* AMBRA1 -> PINK1; HUWE1
* PINK1 -> BCL2L1/122441342 [BCL2L1]/122449331 [BCL2L1] (phosphorylation)
* BCL2L1/122441342 [BCL2L1]/122449331 [BCL2L1] -| PGAM5/122441022 [PGAM5]
* PGAM5/122441022 [PGAM5] -| FUNDC1/122425782 [FUNDC1] (dephosphorylation)
* FUNDC1/122425782 [FUNDC1] --- GABARAPL2 group (GABARAPL2, GABARAPL1, GABARAP, MAP1LC3B, MAP1LC3A, MAP1LC3C)
* HUWE1 -> the complex of UBA52 group + MFN1 group (ubiquitination)
* the complex of PINK1 + TOMM40/TOMM40L/122432060 [TOM40] + TOMM70 + 122454429 [TOM20] + TOMM7/122442332 [TOM7] -> SIAH1 group (SIAH1, 122427522 [SIAH1], 122436434 [SIAH1], 122436480 [SIAH1]); ARIH1; BECN1/BECN2/122428189 [BECN]
* the complex of PINK1 + TOMM40/TOMM40L/122432060 [TOM40] + TOMM70 + 122454429 [TOM20] + TOMM7/122442332 [TOM7] -> PRKN (phosphorylation)
* ARIH1 -> the complex of UBA52 group + MFN1 group (ubiquitination)
* SIAH1 group -> the complex of UBA52 group + MFN1 group (ubiquitination)
* PRKN -> the complex of UBA52 group + MFN1 group (ubiquitination)
* PRKN -| MFN2
* MFN2 --- OPA1
* MUL1 -> the complex of UBA52 group + MFN1 group (ubiquitination)
* TBK1 -> SQSTM1; CALCOCO2/122434650 [CALCOCO2]/122435464 [CALCOCO2]; OPTN (phosphorylation)
* CALCOCO2/122434650 [CALCOCO2]/122435464 [CALCOCO2] --- GABARAPL2 group
* SQSTM1 --- GABARAPL2 group
* OPTN --- GABARAPL2 group
* USP8 -> PRKN
* USP15 -| MFN1 group
* MFN1 group --- TAX1BP1; SQSTM1; CALCOCO2/122434650 [CALCOCO2]/122435464 [CALCOCO2]; OPTN; NBR1
* TAX1BP1 --- GABARAPL2 group
* NBR1 --- GABARAPL2 group
* USP30 -| MFN1 group
* CSNK2A2/CSNK2A1/CSNK2B -| FUNDC1/122425782 [FUNDC1] (phosphorylation)
* SRC -| FUNDC1/122425782 [FUNDC1] (phosphorylation)
* ULK1 -> FUNDC1/122425782 [FUNDC1]; BNIP3; BNIP3L (phosphorylation)
* BNIP3L --- GABARAPL2 group
* BNIP3 --- GABARAPL2 group
* EIF2AK3 phosphorylates EIF2S1/122440684 [EIF2S1]
* EIF2S1/122440684 [EIF2S1] -> ATF4/122444829 [ATF4]
* ATF4/122444829 [ATF4] => PRKN
* HRAS group (HRAS, KRAS, NRAS, MRAS, RRAS, RRAS2, 122446047 [KRAS], 122438934 [RRAS2]) -> HIF1A (indirect effect)
* HIF1A => BNIP3; BNIP3L
* MAPK10/MAPK9/MAPK8 -> JUN (phosphorylation)
* E2F1 => BNIP3
* RELA =| BNIP3
* BCL2L13 --- GABARAPL2 group
* FKBP8 --- GABARAPL2 group
* MUL1 --- GABARAPL2 group
* SAMM50 --- GABARAPL2 group
* NLRX1 --- GABARAPL2 group
* MTX1 group (MTX1, MTX3, MTX2, 122443017 [MTX]) --- GABARAPL2 group
* FOXO3 -> CITED2
* CITED2 =| BNIP3L
* SP1 => BNIP3L
* TP53 => BNIP3L
* RABGEF1 -> RAB5A group (RAB5A, RAB5B, RAB5C, 122431844 [RAB5B])
* the complex of MON1B/MON1A + CCZ1 -> RAB7A/RAB7B/122453329 [RAB7B]
* PRKN -> MITF; TFEB; TFE3 (indirect effect)
* FIS1 -> TBC1D15/TBC1D17
* TBC1D15/TBC1D17 -> RAB7A/RAB7B/122453329 [RAB7B]

Genes
* HRAS (122430591): GTPase HRas isoform X1 [K02833]
* UBA52 (122440760): ubiquitin-60S ribosomal protein L40 [K02927]
* 122448710: ubiquitin-like [K02927]
* 122450401: ubiquitin-60S ribosomal protein L40 [K02927]
* 122428761: ubiquitin-like [K02977]
* 122435279: ubiquitin-40S ribosomal protein S27a [K02977]
* RPS27A (122442470): ubiquitin-40S ribosomal protein S27a [K02977]
* CSNK2A2 (122420536): casein kinase II subunit alpha' [K03097; EC 2.7.11.1]
* CSNK2A1 (122447941): casein kinase II subunit alpha [K03097; EC 2.7.11.1]
* CSNK2B (122429545): casein kinase II subunit beta [K03115]
* TRAF2 (122442423): TNF receptor-associated factor 2 [K03173; EC 2.3.2.27]
* 122440684: LOW QUALITY PROTEIN: eukaryotic translation initiation factor 2 subunit 1-like [K03237]
* EIF2S1 (122443773): eukaryotic translation initiation factor 2 subunit 1 [K03237]
* ATF4 (122423084): cyclic AMP-dependent transcription factor ATF-4 [K04374]
* 122444829: cyclic AMP-dependent transcription factor ATF-4 [K04374]
* MAPK10 (122428339): mitogen-activated protein kinase 10 isoform X1 [K04440; EC 2.7.11.24]
* MAPK9 (122440572): mitogen-activated protein kinase 9 isoform X1 [K04440; EC 2.7.11.24]
* MAPK8 (122446321): mitogen-activated protein kinase 8 isoform X1 [K04440; EC 2.7.11.24]
* JUN (122436906): transcription factor AP-1 [K04448]
* TP53 (122445826): cellular tumor antigen P53 [K04451]
* SIAH1 (122421637): E3 ubiquitin-protein ligase SIAH1 isoform X1 [K04506; EC 2.3.2.27]
* 122427522: E3 ubiquitin-protein ligase SIAH1-like [K04506; EC 2.3.2.27]
* 122436434: E3 ubiquitin-protein ligase SIAH1-like [K04506; EC 2.3.2.27]
* 122436480: E3 ubiquitin-protein ligase SIAH1-like [K04506; EC 2.3.2.27]
* PRKN (122434169): E3 ubiquitin-protein ligase parkin isoform X1 [K04556; EC 2.3.2.31]
* 122441342: bcl-2-like protein 1 [K04570]
* BCL2L1 (122448845): bcl-2-like protein 1 [K04570]
* 122449331: bcl-2-like protein 1 [K04570]
* SMURF1 (122432856): E3 ubiquitin-protein ligase SMURF1 isoform X1 [K04678; EC 2.3.2.26]
* SMURF2 (122439424): E3 ubiquitin-protein ligase SMURF2 [K04678; EC 2.3.2.26]
* SP1 (122427132): transcription factor Sp1 isoform X1 [K04684]
* RELA (122430633): transcription factor p65 isoform X1 [K04735]
* TBK1 (122427358): serine/threonine-protein kinase TBK1 [K05410; EC 2.7.11.10]
* PINK1 (122426048): serine\/threonine-protein kinase PINK1, mitochondrial isoform X1 [K05688; EC 2.7.11.1]
* SRC (122448145): proto-oncogene tyrosine-protein kinase Src [K05704; EC 2.7.10.2]
* MFN2 (122451947): mitofusin 2 [K06030; EC 3.6.5.-]
* SAMM50 (122423322): outer membrane protein insertion porin family [K07277]
* KRAS (122423876): GTPase KRas isoform X1 [K07827]
* 122446047: GTPase KRas [K07827]
* NRAS (122435924): GTPase NRas [K07828]
* RRAS (122421012): ras-related protein R-Ras [K07829]
* 122438934: ras-related protein R-Ras2-like [K07830]
* RRAS2 (122449591): ras-related protein R-Ras2 [K07830]
* MRAS (122445280): ras-related protein M-Ras isoform X1 [K07831]
* RHOT1 (122448887): mitochondrial Rho GTPase 1 [K07870; EC 3.6.5.-]
* RHOT2 (122433622): mitochondrial Rho GTPase 2 [K07871; EC 3.6.5.-]
* RAB5A (122445528): ras-related protein Rab-5A [K07887]
* RAB5B (122427055): ras-related protein Rab-5B [K07888]
* 122431844: ras-related protein Rab-5B-like [K07888]
* RAB5C (122441670): ras-related protein Rab-5C [K07889]
* RAB7A (122424281): ras-related protein Rab-7a [K07897; EC 3.6.5.2]
* RAB7B (122452325): ras-related protein Rab-7b [K07898]
* 122453329: ras-related protein Rab-7b-like [K07898]
* HIF1A (122443726): hypoxia-inducible factor 1-alpha [K08268]
* 122428189: beclin-1-like isoform X1 [K08334]
* BECN1 (122441395): beclin-1 isoform X1 [K08334]
* BECN2 (122452489): beclin-2 [K08334]
* GABARAPL2 (122420824): gamma-aminobutyric acid receptor-associated protein-like 2 [K08341]
* GABARAPL1 (122423486): gamma-aminobutyric acid receptor-associated protein-like 1 [K08341]
* GABARAP (122446168): gamma-aminobutyric acid receptor-associated protein [K08341]
* UBC (122424604): LOW QUALITY PROTEIN: polyubiquitin-C [K08770]
* UBB (122444718): polyubiquitin-B [K08770]
* EIF2AK3 (122441770): eukaryotic translation initiation factor 2-alpha kinase 3 [K08860; EC 2.7.11.1]
* TFE3 (122435086): transcription factor E3 [K09105]
* FOXO3 (122422901): forkhead box protein O3 isoform X1 [K09408]
* MITF (122424263): microphthalmia-associated transcription factor [K09455]
* FKBP8 (122440758): peptidyl-prolyl cis-trans isomerase FKBP8 isoform X1 [K09574; EC 5.2.1.8]
* MAP1LC3B (122420125): microtubule-associated proteins 1A/1B light chain 3B [K10435]
* MAP1LC3A (122448216): microtubule-associated proteins 1A/1B light chain 3A [K10435]
* MAP1LC3C (122452490): microtubule-associated proteins 1A/1B light chain 3C isoform X1 [K10435]
* HUWE1 (122435611): E3 ubiquitin-protein ligase HUWE1 isoform X1 [K10592; EC 2.3.2.26]
* AMFR (122420089): E3 ubiquitin-protein ligase AMFR [K10636; EC 2.3.2.36]
* MARCHF5 (122446150): E3 ubiquitin-protein ligase MARCHF5 [K10660; EC 2.3.2.27]
* TOMM40 (122421687): mitochondrial import receptor subunit TOM40 [K11518]
* TOMM40L (122430379): mitochondrial import receptor subunit TOM40 [K11518]
* 122432060: mitochondrial import receptor subunit TOM40 [K11518]
* USP8 (122443615): ubiquitin carboxyl-terminal hydrolase 8 isoform X1 [K11839; EC 3.4.19.12]
* USP30 (122422144): ubiquitin carboxyl-terminal hydrolase 30 [K11851; EC 3.4.19.12]
* ARIH1 (122443128): E3 ubiquitin-protein ligase ARIH1 isoform X1 [K11968; EC 2.3.2.31]
* NLRX1 (122449767): NLR family member X1 [K12653]
* VCP (122453353): LOW QUALITY PROTEIN: transitional endoplasmic reticulum ATPase [K13525]
* SQSTM1 (122440582): sequestosome-1 isoform X1 [K14381]
* BNIP3 (122445813): BCL2/adenovirus E1B 19 kDa protein-interacting protein 3 [K15464]
* BNIP3L (122431988): BCL2/adenovirus E1B 19 kDa protein-interacting protein 3-like [K15465]
* BCL2L13 (122423033): Bcl-2-like protein 13 [K15485]
* TFEB (122429511): transcription factor EB [K15590]
* 122441022: serine/threonine-protein phosphatase PGAM5 [K15637; EC 3.1.3.16]
* PGAM5 (122453958): serine/threonine-protein phosphatase PGAM5, mitochondrial isoform X1 [K15637; EC 3.1.3.16]
* MUL1 (122426591): mitochondrial ubiquitin ligase activator of NFKB 1 [K15688; EC 2.3.2.27]
* OPA1 (122444711): dynamin-like 120 kDa protein, mitochondrial isoform X1 [K17079; EC 3.6.5.5]
* E2F1 (122448331): transcription factor E2F1 [K17454]
* TOMM70 (122428686): mitochondrial import receptor subunit TOM70 [K17768]
* 122454429: mitochondrial import receptor subunit TOM20 homolog [K17770]
* TOMM7 (122438199): mitochondrial import receptor subunit TOM7 [K17771]
* 122442332: mitochondrial import receptor subunit TOM7 [K17771]
* MTX1 (122432609): metaxin [K17776]
* MTX3 (122443016): metaxin [K17776]
* 122443017: metaxin [K17776]
* MTX2 (122453756): metaxin [K17776]
* ATG9A (122426875): autophagy-related protein 9 [K17907]
* FIS1 (122433051): mitochondrial fission 1 protein [K17969]
* AMBRA1 (122450447): activating molecule in BECN1-regulated autophagy protein 1 isoform X1 [K17985]
* 122425782: FUN14 domain-containing protein 1 [K17986]
* FUNDC1 (122435402): FUN14 domain-containing protein 1 [K17986]
* NBR1 (122441065): next to BRCA1 gene 1 protein [K17987]
* TBC1D17 (122420255): TBC1 domain family member 17 [K19945]
* OPTN (122448255): optineurin [K19946]
* RABGEF1 (122433183): Rab5 GDP/GTP exchange factor [K20131]
* TBC1D15 (122427226): TBC1 domain family member 15 [K20168]
* MON1B (122420330): vacuolar fusion protein MON1 [K20195]
* MON1A (122424870): vacuolar fusion protein MON1 [K20195]
* USP15 (122427107): ubiquitin carboxyl-terminal hydrolase 15 isoform X1 [K21343; EC 3.4.19.12]
* TAX1BP1 (122438448): Tax1-binding protein 1 [K21347]
* 122434650: calcium-binding and coiled-coil domain-containing protein 2 [K21348]
* 122435464: calcium-binding and coiled-coil domain-containing protein 2 [K21348]
* CALCOCO2 (122442923): calcium-binding and coiled-coil domain-containing protein 2 [K21348]
* MFN1 (122444904): mitofusin 1 [K21356; EC 3.6.5.-]
* ULK1 (122454327): serine/threonine-protein kinase ULK1 [K21357; EC 2.7.11.1]
* CITED2 (122434115): Cbp/p300-interacting transactivator 2 [K21361]
* CCZ1 (122433115): vacuolar fusion protein CCZ1, animal type [K27045]

The pathway described above: Mitophagy - animal - Cervus canadensis (wapiti)
KEGG pathway ccad04137
Class: Cellular Processes > Transport and catabolism

Mitochondria act as the energy powerhouse of the cell, and are essential for eukaryotic cells to grow and function normally. However, deleterious byproducts of oxidative phosphorylation process called reactive oxidative species (ROS) lead to mitochondrial dysfunction. If the damage is too excessive to be repaired, such mitochondria are selectively recognized and targeted for degradation by a specific mode of autophagy, termed mitophagy. The loss of the mitochondrial membrane potential can induce mitophagy, involving the kinase PINK1 and the E3 ligase Parkin. PINK1 serves as the sensor for the mitochondrial depolarization and recruits Parkin, followed by ubiquitin-dependent recruitment of mitophagy receptors. There are also several PINK1/Parkin-independent mitophagy pathways, in which a group of LIR-containing receptors are required in response to different stimuli. Mitophagy contributes to the maintenance of a healthy mitochondrial network and the prevention of programmed cell death.
